L-arginine biosynthesis in Sphingorhabdus profundilacus

Class: Amino-acid biosynthesis. Proteins placed by automatic annotation (unreviewed entries).

Sub-pathway: N(2)-acetyl-L-ornithine from L-glutamate
Step 1 of 4: amino-acid N-acetyltransferase (EC 2.3.1.1); glutamate N-acetyltransferase (EC 2.3.1.35). Genes: argJ (EUU23_02955, A0A6I4LXU3)
  L-glutamate + acetyl-CoA = N-acetyl-L-glutamate + CoA + H(+) [RHEA:24292]
  N(2)-acetyl-L-ornithine + L-glutamate = N-acetyl-L-glutamate + L-ornithine [RHEA:15349]
Step 2 of 4: acetylglutamate kinase (EC 2.7.2.8). Genes: argB (EUU23_11695, A0A6I4M2E9)
  N-acetyl-L-glutamate + ATP = N-acetyl-L-glutamyl 5-phosphate + ADP [RHEA:14629]
Step 3 of 4: N-acetyl-gamma-glutamyl-phosphate reductase (EC 1.2.1.38). Genes: argC (EUU23_07535, A0A6I4LZQ5)
  N-acetyl-L-glutamate 5-semialdehyde + phosphate + NADP(+) = N-acetyl-L-glutamyl 5-phosphate + NADPH + H(+) [RHEA:21588]
Step 4 of 4: acetylornithine transaminase (EC 2.6.1.11). Genes: argD (EUU23_08255, A0A6I4M056)
  N(2)-acetyl-L-ornithine + 2-oxoglutarate = N-acetyl-L-glutamate 5-semialdehyde + L-glutamate [RHEA:18049]

Sub-pathway: carbamoyl phosphate from bicarbonate
Step 1 of 1: carbamoyl-phosphate synthase (glutamine-hydrolyzing) (EC 6.3.5.5). Genes: carA (EUU23_03210, A0A6I4LXZ1)
  hydrogencarbonate + L-glutamine + 2 ATP + H2O = carbamoyl phosphate + L-glutamate + 2 ADP + phosphate + 2 H(+) [RHEA:18633]
  L-glutamine + H2O = L-glutamate + NH4(+) [RHEA:15889]
Step 1 of 1: carbamoyl-phosphate synthase (glutamine-hydrolyzing) (EC 6.3.5.5); carbamoyl-phosphate synthase (ammonia) (EC 6.3.4.16). Genes: carB (EUU23_03220, A0A6I4LXB1)
  hydrogencarbonate + L-glutamine + 2 ATP + H2O = carbamoyl phosphate + L-glutamate + 2 ADP + phosphate + 2 H(+) [RHEA:18633]
  hydrogencarbonate + NH4(+) + 2 ATP = carbamoyl phosphate + 2 ADP + phosphate + 2 H(+) [RHEA:18029]

Sub-pathway: L-arginine from L-ornithine and carbamoyl phosphate
Step 2 of 3: argininosuccinate synthase (EC 6.3.4.5). Genes: argG (EUU23_07890, A0A6I4M672)
  L-citrulline + L-aspartate + ATP = 2-(N(omega)-L-arginino)succinate + AMP + diphosphate + H(+) [RHEA:10932]
Step 3 of 3: argininosuccinate lyase (EC 4.3.2.1). Genes: argH (EUU23_09485, A0A6I4M5P0)
  2-(N(omega)-L-arginino)succinate = fumarate + L-arginine [RHEA:24020]
